Pathway: Fanconi anemia pathway - Anopheles coluzzii
KEGG pathway acoz03460
Organism: Anopheles coluzzii (Eukaryotes > Animals > Insects > Diptera)
Derived from the reference map by orthology, which does not show that the pathway is active here.
Only part of this genome's gene assignments is listed here.
Class: Genetic Information Processing > Replication and repair

Interactions and regulation (reference wiring, genes placed by orthology)
* Key: -> activation, -| inhibition, => induced expression, =| repressed expression, --- binding, -+- dissociation, ..> indirect effect, -/- lost interaction, ... state change.
* the complex of Usp1 + 120951091 [WDR48] -| Fancl
* The complex of Fancm + Fancl ubiquitinates FANCI and Fancd2
* Fancd2 -> 120950844 [BRCA2]
* 120950844 [BRCA2] -> spn-A
* the complex of Blm + 120957457 [RMI1] + Top3alpha --- Fancm; RpA-70/RPA2/120959362 [RPA3]
* 120950844 [BRCA2] -> 120947903 [RAD51L2]

Genes
* DNApol-zeta (120953074): DNA polymerase zeta [K02350; EC 2.7.7.7]
* Top3alpha (120957011): DNA topoisomerase 3-alpha [K03165; EC 5.6.2.1]
* DNApol-eta (120952157): DNA polymerase eta [K03509; EC 2.7.7.7]
* PolI (120953453): DNA polymerase iota [K03510; EC 2.7.7.7]
* Rev1 (120961102): DNA repair protein REV1 [K03515; EC 2.7.7.-]
* spn-A (120948633): DNA repair protein RAD51 [K04482]
* RpA-70 (120951289): replication protein A 70 kDa DNA-binding subunit [K07466]
* Mlh1 (120959926): DNA mismatch repair protein MLH1 [K08734]
* 120950844: breast cancer 2 susceptibility protein [K08775]
* mus81 (120958086): crossover junction endonuclease MUS81 [K08991; EC 3.1.22.-]
* Fancl (120949299): E3 ubiquitin-protein ligase FANCL [K10606; EC 2.3.2.27]
* RPA2 (120959059): replication factor A2 [K10739]
* 120959362: replication factor A3 [K10740]
* mei-9 (120951447): DNA excision repair protein ERCC-4 [K10848; EC 3.1.-.-]
* Ercc1 (120952587): DNA excision repair protein ERCC-1 [K10849]
* Pms2 (120950410): DNA mismatch repair protein PMS2 [K10858]
* 120947903: RAD51-like protein 2 [K10870]
* Fancd2 (120958659): fanconi anemia group D2 protein [K10891]
* FANCI (120957433): fanconi anemia group I protein [K10895]
* Fancm (120956801): fanconi anemia group M protein [K10896]
* Blm (120948375): bloom syndrome protein [K10901; EC 5.6.2.4]
* 120957457: RecQ-mediated genome instability protein 1 [K10990]
* Usp1 (120953421): uncharacterized protein LOC120953421 isoform X1 [K11832; EC 3.4.19.12]
* slx1 (120953948): structure-specific endonuclease subunit SLX1 [K15078; EC 3.6.1.-]
* 120951091: WD repeat-containing protein 48 [K15361]
